MapMan bin: Chromatin organisation > nucleosome remodeling > SWI/SNF chromatin remodeling complexes > core modules > component SWP73
Species: Allium sativum
Database: MapMan bin assignment (PLAZA 5.0)
Identifier: 12.4.1.1.3
Parent bin: Chromatin organisation > nucleosome remodeling > SWI/SNF chromatin remodeling complexes > core modules

Genes assigned to this bin (1):
- Asa0G05836
